Organism: Caproicibacterium amylolyticum. Proteins placed by automatic annotation (unreviewed entries).

Sub-pathway: N(2)-acetyl-L-ornithine from L-glutamate
Step 1 of 4: amino-acid N-acetyltransferase (EC 2.3.1.1); glutamate N-acetyltransferase (EC 2.3.1.35). Genes: argJ (H6X83_13615, A0A7G9WGW5)
  L-glutamate + acetyl-CoA = N-acetyl-L-glutamate + CoA + H(+) [RHEA:24292]
  N(2)-acetyl-L-ornithine + L-glutamate = N-acetyl-L-glutamate + L-ornithine [RHEA:15349]
Step 2 of 4: acetylglutamate kinase (EC 2.7.2.8). Genes: argB (H6X83_13610, A0A7G9WGW4)
  N-acetyl-L-glutamate + ATP = N-acetyl-L-glutamyl 5-phosphate + ADP [RHEA:14629]
Step 3 of 4: N-acetyl-gamma-glutamyl-phosphate reductase (EC 1.2.1.38). Genes: argC (H6X83_13620, A0A7G9WGW6)
  N-acetyl-L-glutamate 5-semialdehyde + phosphate + NADP(+) = N-acetyl-L-glutamyl 5-phosphate + NADPH + H(+) [RHEA:21588]
Step 4 of 4: acetylornithine transaminase (EC 2.6.1.11). Genes: argD (H6X83_13605, A0A7G9WGW3)
  N(2)-acetyl-L-ornithine + 2-oxoglutarate = N-acetyl-L-glutamate 5-semialdehyde + L-glutamate [RHEA:18049]

Sub-pathway: carbamoyl phosphate from bicarbonate
Step 1 of 1: carbamoyl-phosphate synthase (glutamine-hydrolyzing) (EC 6.3.5.5). Genes: carA (H6X83_08810, A0A7G9WEE5)
  hydrogencarbonate + L-glutamine + 2 ATP + H2O = carbamoyl phosphate + L-glutamate + 2 ADP + phosphate + 2 H(+) [RHEA:18633]
  L-glutamine + H2O = L-glutamate + NH4(+) [RHEA:15889]
Step 1 of 1: carbamoyl-phosphate synthase (glutamine-hydrolyzing) (EC 6.3.5.5); carbamoyl-phosphate synthase (ammonia) (EC 6.3.4.16). Genes: carB (H6X83_08805, A0A7G9WEE4)
  hydrogencarbonate + L-glutamine + 2 ATP + H2O = carbamoyl phosphate + L-glutamate + 2 ADP + phosphate + 2 H(+) [RHEA:18633]
  hydrogencarbonate + NH4(+) + 2 ATP = carbamoyl phosphate + 2 ADP + phosphate + 2 H(+) [RHEA:18029]

Sub-pathway: L-arginine from L-ornithine and carbamoyl phosphate
Step 2 of 3: argininosuccinate synthase (EC 6.3.4.5). Genes: argG (H6X83_13625, A0A7G9WGW7)
  L-citrulline + L-aspartate + ATP = 2-(N(omega)-L-arginino)succinate + AMP + diphosphate + H(+) [RHEA:10932]
Step 3 of 3: argininosuccinate lyase (EC 4.3.2.1). Genes: argH (H6X83_13870, A0A7G9WH16)
  2-(N(omega)-L-arginino)succinate = fumarate + L-arginine [RHEA:24020]

Not placed at a step:
Other members. Genes: argR (H6X83_03610, A0A7G9WJ68)

Pathway: L-arginine biosynthesis (amino-acid biosynthesis) in Caproicibacterium amylolyticum.
